# Protein biosynthesis > ribosome biogenesis > large ribosomal subunit (LSU) > LSU proteome > component uL22

Organism: Spirodela polyrhiza
Source: MapMan bin assignment (MapMan store resource 545)

Genes assigned to this bin (3):
- spipo24g0015200
- spipo24g0015400
- spipo3g0096200

Identifier: 17.1.2.1.23
Parent bin: Protein biosynthesis > ribosome biogenesis > large ribosomal subunit (LSU) > LSU proteome
